Protein biosynthesis > translation initiation > mRNA loading > mRNA unwinding factor (eIF4A)
Cardamine hirsuta, MapMan bin assignment (PLAZA 5.0)

Identifier: 17.4.2.1
Parent bin: Protein biosynthesis > translation initiation > mRNA loading

Genes assigned to this bin (3):
- CARHR044630
- CARHR065650
- CARHR088730
